One subsystem of KBase model GCF_000319385.1, a genome-scale metabolic model of Candidatus Endolissoclinum faulkneri L2: 15 reactions and 2 genes.
The model file names no subsystems; reactions are grouped by the subsystem or pathway that their identifiers have in BiGG, VMH, KEGG or MetaCyc, so a group may be only a fragment of its pathway.

- Oxaloacetate + Pretyrosine <-> L-Aspartate + Prephenate in the cytosol. L-arogenate:2-oxoglutarate aminotransferase (EC 2.6.1.57, 2.6.1.78), encoded by A1OE_RS02090.
- H+ + Prephenate -> H2O + CO2 + Phenylpyruvate in the cytosol. prephenate hydro-lyase (decarboxylating; phenylpyruvate-forming) (EC 4.2.1.51, 4.2.1.91), no gene assigned.
- Anthranilate + PRPP -> PPi + H+ + N-5-phosphoribosyl-anthranilate in the cytosol. N-(5-Phospho-D-ribosyl)anthranilate:pyrophosphate phosphoribosyl-transferase (EC 2.4.2.18), no gene assigned.
- N-5-phosphoribosyl-anthranilate -> 1-(2-carboxyphenylamino)-1-deoxyribulose 5-phosphate in the cytosol. N-(5-Phospho-beta-D-ribosyl)anthranilate ketol-isomerase (EC 5.3.1.24), no gene assigned.
- H+ + 1-(2-carboxyphenylamino)-1-deoxyribulose 5-phosphate -> H2O + CO2 + Indoleglycerol phosphate in the cytosol. 1-(2-Carboxyphenylamino)-1-deoxy-D-ribulose-5-phosphate carboxy-lyase(cyclizing) (EC 4.1.1.48), no gene assigned.
- H2O + Phosphoenolpyruvate + D-Erythrose4-phosphate -> Phosphate + DAHP in the cytosol. Phosphoenolpyruvate:D-erythrose-4-phosphate C-(1-carboxyvinyl)transferase (phosphate hydrolysing, 2-carboxy-2-oxoethyl-forming) (EC 2.5.1.54, 4.1.2.15), no gene assigned.
- DAHP -> Phosphate + 5-Dehydroquinate in the cytosol. 2-Dehydro-3-deoxy-D-arabino-heptonate 7-phosphate phosphate-lyase (cyclyzing) (EC 4.2.3.4), no gene assigned.
- 5-Dehydroquinate -> H2O + 3-Dehydroshikimate in the cytosol. 3-Dehydroquinate hydro-lyase (EC 4.2.1.10), no gene assigned.
- 3-Dehydroshikimate -> H2O + Protocatechuate in the cytosol. 3-Dehydroshikimate hydro-lyase (EC 4.2.1.118), no gene assigned.
- NADPH + H+ + 3-Dehydroshikimate -> NADP + Shikimate in the cytosol. Shikimate:NADP+ 3-oxidoreductase (EC 1.1.1.25, 1.1.1.282), no gene assigned.
- ATP + Shikimate -> ADP + H+ + 3-phosphoshikimate in the cytosol. ATP:shikimate 3-phosphotransferase (EC 2.7.1.71), no gene assigned.
- Phosphoenolpyruvate + 3-phosphoshikimate <-> Phosphate + 5-O--1-Carboxyvinyl-3-phosphoshikimate in the cytosol. Phosphoenolpyruvate:3-phosphoshikimate 5-O-(1-carboxyvinyl)-transferase (EC 2.5.1.19), encoded by A1OE_RS03745.
- 5-O--1-Carboxyvinyl-3-phosphoshikimate -> Phosphate + Chorismate in the cytosol. 5-O-(1-Carboxyvinyl)-3-phosphoshikimate phosphate-lyase (chorismate-forming) (EC 4.2.3.5), no gene assigned.
- Chorismate -> Prephenate in the cytosol. Chorismate pyruvatemutase (EC 5.4.99.5), no gene assigned.
- NADP + Pretyrosine -> NADPH + CO2 + L-Tyrosine in the cytosol. L-arogenate:NADP+ oxidoreductase (EC 1.3.1.78, 1.3.1.79), no gene assigned.

Subsystem: Phenylalanine, tyrosine and tryptophan biosynthesis